L-leucine biosynthesis in Pseudomonas fulva 12-X

Class: Amino-acid biosynthesis. Proteins placed by automatic annotation (unreviewed entries).

Sub-pathway: L-leucine from 3-methyl-2-oxobutanoate
Step 1 of 4: 2-isopropylmalate synthase (EC 2.3.3.13). Genes: leuA (Psefu_1086, F6ABY4), leuA (Psefu_1409, F6AFC4)
  3-methyl-2-oxobutanoate + acetyl-CoA + H2O = (2S)-2-isopropylmalate + CoA + H(+) [RHEA:21524]
Step 2 of 4: 3-isopropylmalate dehydratase (EC 4.2.1.33). Genes: leuD (Psefu_3074, F6A8G7), leuC (Psefu_3075, F6A8G8), leuD (Psefu_1115, F6AC12), leuC (Psefu_1116, F6AC13)
  (2R,3S)-3-isopropylmalate = (2S)-2-isopropylmalate [RHEA:32287]
Step 3 of 4: 3-isopropylmalate dehydrogenase (EC 1.1.1.85). Genes: leuB (Psefu_3073, F6A8G6)
  (2R,3S)-3-isopropylmalate + NAD(+) = 4-methyl-2-oxopentanoate + CO2 + NADH [RHEA:32271]
Step 4 of 4: branched-chain-amino-acid transaminase (EC 2.6.1.42). Genes: Psefu_1539 (F6AGX7)
  L-isoleucine + 2-oxoglutarate = (S)-3-methyl-2-oxopentanoate + L-glutamate [RHEA:24801]
  L-leucine + 2-oxoglutarate = 4-methyl-2-oxopentanoate + L-glutamate [RHEA:18321]
  L-valine + 2-oxoglutarate = 3-methyl-2-oxobutanoate + L-glutamate [RHEA:24813]
